Organism: Brassica oleracea

Inferred computationally, by protein orthology, from the curated rice pathway; names of forms and residue numbers follow that pathway's proteins.

Steps, following the curated links (steps without a link are placed after those that make their inputs):

Step 1: 4,4-dimethyl-5alpha-cholesta-8,24-dien-3-beta-ol+NAD(P)H+O2->4alpha-hydroxymethyl-4beta-methyl-5alpha-cholesta-8,24-dien-3beta-ol+NAD(P)++H2O
Reaction: 4,4-dimethyl-5alpha-cholesta-8,24-dien-3-beta-ol + NAD(P)H + O2 → 4alpha-hydroxymethyl-4beta-methyl-5alpha-cholesta-8,24-dien-3beta-ol + NAD(P)+ + H2O
Takes place in: cytosol
Where:
  NAD(P)H = any of NADH, NADPH
  NAD(P)+ = any of NAD+, NADP+
Followed by: step 2

Step 2: 4alpha-hydroxymethyl-4beta-methyl-5alpha-cholesta-8,24-dien-3beta-ol+NAD(P)H+O2->4alpha-formyl-4beta-methyl-5alpha-cholesta-8,24-dien-3beta-ol+NAD(P)++H2O
Reaction: 4alpha-hydroxymethyl-4beta-methyl-5alpha-cholesta-8,24-dien-3beta-ol + O2 + NAD(P)H → 4alpha-formyl-4beta-methyl-5alpha-cholesta-8,24-dien-3beta-ol + NAD(P)+ + 2 H2O
Takes place in: cytosol
Followed by: step 3

Step 3: 4alpha-formyl-4beta-methyl-5alpha-cholesta-8,24-dien-3beta-ol+NAD(P)H+O2->4alpha-carboxy-4beta-methyl-5alpha-cholesta-8,24-dien-3beta-ol+NAD(P)++H2O
Reaction: 4alpha-formyl-4beta-methyl-5alpha-cholesta-8,24-dien-3beta-ol + NAD(P)H + O2 → 4alpha-carboxy-4beta-methyl-5alpha-cholesta-8,24-dien-3beta-ol + NAD(P)+ + H2O
Takes place in: cytosol
Enzyme or catalyst: Homologues of fatty acid hydroxylase (LOC_OS11G48020.1), C-4 methylsterol oxidase activity (EC 1.14.18.9)
Where:
  Homologues of fatty acid hydroxylase (LOC_OS11G48020.1) = any of LOC106307917, LOC106310476, LOC106344016, LOC106336604

Step 4: 4-alpha-methyl zymosterol+NAD(P)H+O2->4alpha-hydroxymethyl-5alpha-cholesta-8,24-dien-3beta-ol+NAD(P)++H2O
Reaction: 4-alpha-methyl zymosterol + NAD(P)H + O2 → 4alpha-hydroxymethyl-5alpha-cholesta-8,24-dien-3beta-ol + NAD(P)+ + H2O
Takes place in: cytosol
Followed by: step 5

Step 5: 4alpha-hydroxymethyl-5alpha-cholesta-8,24-dien-3beta-ol+NAD(P)H+O2->4alpha-formyl-5alpha-cholesta-8,24-dien-3beta-ol+NAD(P)++H2O
Reaction: 4alpha-hydroxymethyl-5alpha-cholesta-8,24-dien-3beta-ol + NAD(P)H + O2 → 4alpha-formyl-5alpha-cholesta-8,24-dien-3beta-ol + NAD(P)+ + 2 H2O
Takes place in: cytosol
Followed by: step 6

Step 6: 4alpha-formyl-5alpha-cholesta-8,24-dien-3beta-ol+NAD(P)H+O2->4alpha-carboxy-5alpha-cholesta-8,24-dien-3beta-ol+NAD(P)++H2O
Reaction: 4alpha-formyl-5alpha-cholesta-8,24-dien-3beta-ol + NAD(P)H + O2 → 4alpha-carboxy-5alpha-cholesta-8,24-dien-3beta-ol + NAD(P)+ + H2O
Takes place in: cytosol

Step 7: Farnesyl-diphosphate farnesyltransferase
Reaction: FAPP → PPi + PSQPP
Takes place in: cytosol
Enzyme or catalyst: Homologues of squalene synthetase (LOC_OS07G10130.1), obsolete farnesyl-diphosphate farnesyltransferase activity (EC 2.5.1.21)
Where:
  FAPP = 2-trans,6-trans-farnesyl diphosphate(3-)
  PSQPP = presqualene diphosphate
  Homologues of squalene synthetase (LOC_OS07G10130.1) = any of LOC106328821, Bo1g007100, Bo7g116970, LOC106330848
Followed by: step 8

Step 8: presqualene diphosphate+NAD(P)H->squalene+NAD(P)++diphosphate
Reaction: PSQPP + NAD(P)H → SQNE + NAD(P)+ + PPi
Takes place in: cytosol
Enzyme or catalyst: Homologues of squalene synthetase (LOC_OS07G10130.1), obsolete farnesyl-diphosphate farnesyltransferase activity (EC 2.5.1.21)
Where:
  SQNE = squalene

Step 9: zymosterol->5alpha-cholesta-7,24-dien-3beta-ol
Reaction: ZSOL → 5alpha-cholesta-7,24-dien-3beta-ol
Takes place in: cytosol
Enzyme or catalyst: Bo5g029120, cholestenol delta-isomerase activity (EC 5.3.3.5)
Where:
  ZSOL = zymosterol

Members (9): Bo1g007100, Bo5g029120, Bo7g116970, LOC106307917, LOC106310476, LOC106328821, LOC106330848, LOC106336604, LOC106344016

These steps make up the pathway: Cholesterol biosynthesis I
Plant Reactome R-BOL-1119559; GO: obsolete cholesterol biosynthetic process via lathosterol (GO:0033490)

Parent pathway: Fatty acid and lipid metabolism